O-Antigen nucleotide sugar biosynthesis - Phaeodactylum tricornutum
KEGG pathway pti00541
Organism: Phaeodactylum tricornutum (Eukaryotes > Protists > Stramenopiles > Diatoms)
Genes are placed on KEGG's reference pathway by orthology. The organism may not use every step.
Class: Metabolism > Glycan biosynthesis and metabolism

UDP-L-Rha biosynthesis, UDP-Glc => UDP-L-Rha (module M01021, complete in this genome):
1) UDP-glucose => UDP-4-dehydro-6-deoxy-D-glucose. UDP-glucose <=> UDP-4-dehydro-6-deoxy-D-glucose + H2O (R00293, EC 4.2.1.76). Catalysed by UDP-glucose 4,6-dehydratase: PHATRDRAFT_47152.
2) UDP-4-dehydro-6-deoxy-D-glucose <=> UDP-4-keto-rhamnose (R08704, EC 1.1.1.-, 5.1.3.-). Catalysed by 3,5-epimerase/4-reductase: PHATRDRAFT_23281.
3) UDP-4-keto-rhamnose => UDP-L-rhamnose. UDP-4-keto-rhamnose + NADPH + H+ <=> UDP-L-rhamnose + NADP+ (R08705, EC 1.1.1.-). Catalysed by 3,5-epimerase/4-reductase: PHATRDRAFT_23281.

GDP-L-Fuc biosynthesis, GDP-Man => GDP-L-Fuc (module M01016, complete in this genome):
1) GDP-mannose => GDP-4-dehydro-6-deoxy-D-mannose. GDP-mannose <=> GDP-4-dehydro-6-deoxy-D-mannose + H2O (R00888, EC 4.2.1.47). Catalysed by GDPmannose 4,6-dehydratase: GMD1 (PHATRDRAFT_25417).
2) GDP-4-dehydro-6-deoxy-D-mannose => GDP-L-fucose. GDP-L-fucose + NADP+ <=> GDP-4-dehydro-6-deoxy-D-mannose + NADPH + H+ (R05692, EC 1.1.1.271). Catalysed by GDP-L-fucose synthase: PHATRDRAFT_15125.

Further reactions:
UDP-glucose => UDP-glucuronate. UDP-glucose + H2O + 2 NAD+ <=> UDP-glucuronate + 2 NADH + 2 H+ (R00286, EC 1.1.1.22). Catalysed by UDPglucose 6-dehydrogenase: UGDH1 (PHATR_18745).
CDP-4-dehydro-6-deoxy-D-glucose => CDP-4-dehydro-3,6-dideoxy-D-glucose. CDP-4-dehydro-3,6-dideoxy-D-glucose + NAD+ + H2O <=> CDP-4-dehydro-6-deoxy-D-glucose + NADH + H+ (R03391, EC 1.17.1.1). Catalysed by CDP-4-dehydro-6-deoxyglucose reductase, E1: PHATRDRAFT_12989.
CDP-4-dehydro-6-deoxy-D-glucose => CDP-4-dehydro-3,6-dideoxy-D-glucose. CDP-4-dehydro-3,6-dideoxy-D-glucose + NADP+ + H2O <=> CDP-4-dehydro-6-deoxy-D-glucose + NADPH + H+ (R03392, EC 1.17.1.1). Catalysed by CDP-4-dehydro-6-deoxyglucose reductase, E1: PHATRDRAFT_12989.
Ferricytochrome b5 => Ferrocytochrome b5. NADH + 2 Ferricytochrome b5 <=> NAD+ + 2 Ferrocytochrome b5 + H+ (R00100, EC 1.6.2.2). Catalysed by cytochrome-b5 reductase: PHATRDRAFT_16490, PHATRDRAFT_29658, PHATRDRAFT_29660.
D-Glucose 1-phosphate <=> UDP-glucose. UTP + D-Glucose 1-phosphate <=> Diphosphate + UDP-glucose (R00289, EC 2.7.7.64). Catalysed by UDP-sugar pyrophosphorylase: PHATRDRAFT_23639, PHATRDRAFT_54493.
N-Acetyl-alpha-D-glucosamine 1-phosphate => UDP-N-acetyl-alpha-D-glucosamine. UTP + N-Acetyl-alpha-D-glucosamine 1-phosphate <=> Diphosphate + UDP-N-acetyl-alpha-D-glucosamine (R00416, EC 2.7.7.23). Catalysed by UDP-N-acetylglucosamine/UDP-N-acetylgalactosamine diphosphorylase: PHATRDRAFT_54703.

Modules complete in this genome:
GDP-L-Fuc biosynthesis, GDP-Man => GDP-L-Fuc (M01016)
UDP-L-Rha biosynthesis, UDP-Glc => UDP-L-Rha (M01021)
